Pathway: Flagellar assembly - Yersinia pestis CO92 (biovar Orientalis)
KEGG pathway ype02040
Organism: Yersinia pestis CO92 (biovar Orientalis) (Prokaryotes > Bacteria > Enterobacteria > Yersinia)
Projected from a reference pathway through KEGG orthologs, so not all of it need apply to this organism.
Class: Cellular Processes > Cell motility

## Genes
fliE (YPO0713): putative flagellar hook-basal body complex protein [K02408]
fla_AI (YPO1831): flagellar hook-basal body complex protein FliE [K02408]
fliF (YPO0714): putative flagellar M-ring protein [K02409]
fla_AII.1 (YPO1830): flagellar M-ring protein [K02409]
fla (YPO0715): puative flagellar motor switch protein [K02410]
fla_AII.2 (YPO1829): flagellar motor switch protein FliG [K02410]
fliH (YPO0716): putative flagellar assembly protein [K02411]
fla_AII.3 (YPO1828): flagellar assembly protein FliH [K02411]
fla (YPO0717): putative flagellum-specific ATP synthase [K02412; EC 7.4.2.8]
fla_AIII (YPO1827): flagellum-specific ATP synthase [K02412; EC 7.4.2.8]
flaO (YPO1826): flagellar protein FliJ [K02413]
fliK (YPO1825): flagellar hook-length control protein FliK [K02414]
YPO0743: putative flagellar hook-length control protein [K02414]
cheC1 (YPO1824): flagellar protein FliL [K02415]
YPO0744: putative flagellar biogenesis protein [K02415]
CheC2 (YPO1823): flagellar motor switch protein FliM [K02416]
fliM (YPO0711): putative flagellar motor switch protein [K02416]
flaN (YPO1822): flagellar motor switch protein FliN [K02417]
fliN (YPO0710): flagellar switch protein [K02417]
fliO (YPO1821): flagellar protein FliO [K02418]
fliP (YPO1820): flagellar biosynthetic protein FliP [K02419]
fliP (YPO0709): putative flagellar assembly protein [K02419]
fliQ (YPO1820a): flagellar biosynthetic protein FliQ [K02420]
fliQ (YPO0708): putative flagellar assembly protein [K02420]
fliR (YPO1819): flagellar biosynthetic protein FliR [K02421]
fliR (YPO0707): putative flagellar assembly protein [K02421]
flhE (YPO1792): flagellar protein FlhE precursor [K03516]
flhA (YPO1791): flagellar biosynthesis protein FlhA [K02400]
flhB (YPO1790): flagellar biosynthetic protein FlhB [K02401]
flhB (YPO0706): putative flagellar assembly protein [K02401]
flgA (YPO1798): flagella basal body P-ring formation protein FlgA [K02386]
flgA (YPO0721): putative flagella basal body P-ring formation protein [K02386]
fla_FII (YPO1799): flagellar basal-body rod protein FlgB [K02387]
flgB (YPO0722): putative flagellar basal-body rod protein [K02387]
fla_FIII (YPO1800): flagellar basal-body rod protein FlgC [K02388]
flgC (YPO0723): putative flagellar basal-body rod protein [K02388]
Fla_FIV (YPO1801): basal-body rod modification protein FlgD [K02389]
flgD (YPO0724): putative basal-body rod modification protein [K02389]
Fla_FV (YPO1802): flagellar hook protein FlgE [K02390]
flgE (YPO0725): putative flagellar hook protein [K02390]
fla_FVI (YPO1803): flagellar basal-body rod protein FlgF [K02391]
fla_FVII (YPO1804): flagellar basal-body rod protein FlgG [K02392]
flgG (YPO0728): putative flagellar basal-body rod protein [K02392]
fla_FVIII (YPO1805): flagellar L-ring protein precursor [K02393]
flgH (YPO0729): putative flagellar L-ring protein [K02393]
fla_FIX (YPO1806): flagellar P-ring protein precursor [K02394]
flgI (YPO0730): putative flagellar P-ring protein [K02394]
fla_FX (YPO1807): flagellar protein FlgJ [K02395]
flgJ (YPO0731): putative flagellar protein [K02395]
flaS (YPO1808): flagellar hook-associated protein 1 [K02396]
flgK (YPO0732): putative flagellar hook-associated protein [K02396]
flaT (YPO1809): flagellar hook-associated protein 3 [K02397]
flgL (YPO0733): putative flagellar hook-associated protein [K02397]
flaA1 (YPO0737): putative flagellin [K02406]
flaA2 (YPO0738): putative flagellin [K02406]
flaA3 (YPO0739): putative flagellin [K02406]
flaF (YPO1842): thermoregulated motility protein [K02406]
fliD (YPO0740): putative flagellar hook-associated protein [K02407]
flaV (YPO1841): flagellar hook-associated protein 2 [K02407]
fliS (YPO0741): putative flagellar protein [K02422]
fliS (YPO1840): flagellar protein FliS [K02422]
fliT (YPO1839): FliT [K02423]
motA (YPO1664): chemotaxis MotA protein [K02556]
motA (YPO0746): putative flagellar motor transmembrane channel protein [K02556]
motB (YPO1665): chemotaxis MotB protein [K02557]
lafU (YPO0747): putative chemotaxis membrane protein [K02557]
flgM (YPO1797): negative regulator of flagellin synthesis [K02398]
YPO0720: putative flagellar regulatory protein [K02398]
flgN (YPO1796): flagella synthesis protein FlgN [K02399]
YPO0719: hypothetical protein [K02399]
fliY (YPO1846): putative cystine-binding periplasmic protein [K02424]
fliZ (YPO1844): putative alternative sigma factor regulatory protein [K02425]
alt (YPO0643): RNA polymerase sigma factor RpoD [K03086]
flhC (YPO1663): flagellum biosynthesis transcription activator [K02402]
glnF (YPO3582): RNA polymerase sigma-54 factor [K03092]
fliA (YPO0745): putative RNA polymerase sigma factor for flagellar operon [K02405]
flaD (YPO1843): RNA polymerase sigma factor for flagellar operon [K02405]
